(R)-pantothenate biosynthesis in Kitasatospora griseola

Class: Cofactor biosynthesis. Proteins placed by automatic annotation (unreviewed entries).

Sub-pathway: (R)-pantoate from 3-methyl-2-oxobutanoate
Step 1 of 2: 3-methyl-2-oxobutanoate hydroxymethyltransferase (EC 2.1.2.11). Genes: panB (TR51_22060, A0A0D0NS10)
  (6R)-5,10-methylene-5,6,7,8-tetrahydrofolate + 3-methyl-2-oxobutanoate + H2O = 2-dehydropantoate + (6S)-5,6,7,8-tetrahydrofolate [RHEA:11824]
Step 2 of 2: 2-dehydropantoate 2-reductase (EC 1.1.1.169). Genes: TR51_16920 (A0A0D0PSL8), TR51_00670 (A0A0D0PXV5)
  (R)-pantoate + NADP(+) = 2-dehydropantoate + NADPH + H(+) [RHEA:16233]

Sub-pathway: beta-alanine from L-aspartate
Step 1 of 1: aspartate 1-decarboxylase (EC 4.1.1.11). Genes: panD (TR51_27070, A0A0D0NU10), panD (TR51_15800, A0A0D0PS28)
  L-aspartate + H(+) = beta-alanine + CO2 [RHEA:19497]

Sub-pathway: (R)-pantothenate from (R)-pantoate and beta-alanine
Step 1 of 1: pantoate--beta-alanine ligase (AMP-forming) (EC 6.3.2.1). Genes: panC (TR51_27065, A0A0D0N3J0)
  (R)-pantoate + beta-alanine + ATP = (R)-pantothenate + AMP + diphosphate + H(+) [RHEA:10912]
